L-phenylalanine degradation in Arabis alpina

Class: Amino-acid degradation. Proteins placed by automatic annotation (unreviewed entries).

Sub-pathway: acetoacetate and fumarate from L-phenylalanine
Step 4 of 6: homogentisate 1,2-dioxygenase (EC 1.13.11.5). Genes: AALP_Aa8g323800 (A0A087GAW6)
  homogentisate + O2 = 4-maleylacetoacetate + H(+) [RHEA:15449]
